KBase model GCF_000014245.1: Valine, leucine and isoleucine biosynthesis
Organism: Chelativorans sp. BNC1
9 reactions and 11 genes.
The model file names no subsystems; reactions are grouped by the subsystem or pathway that their identifiers have in BiGG, VMH, KEGG or MetaCyc, so a group may be only a fragment of its pathway.

- H2O + Acetyl-CoA + 3-Methyl-2-oxobutanoate => CoA + H+ + 2-Isopropylmalate in the cytosol. acetyl-CoA:3-methyl-2-oxobutanoate C-acetyltransferase (thioester-hydrolysing, carboxymethyl-forming) (EC 2.3.3.13, 4.1.3.12), encoded by MESO_RS12880.
- 2-Isopropylmalate <=> H2O + 2-Isopropylmaleate in the cytosol. 2-Isopropylmalate hydro-lyase (EC 4.2.1.33), encoded by MESO_RS18330 or MESO_RS19220 or (MESO_RS18330 and MESO_RS19220).
- 3-Isopropylmalate <=> H2O + 2-Isopropylmaleate in the cytosol. 3-Isopropylmalate hydro-lyase (EC 4.2.1.33), encoded by MESO_RS18330 or MESO_RS19220 or (MESO_RS18330 and MESO_RS19220).
- 2-Aceto-2-hydroxybutanoate <=> (R)-3-Hydroxy-3-methyl-2-oxopentanoate in the cytosol. (S)-2-Aceto-2-hydroxybutanoate:NADP+ oxidoreductase (isomerizing) (EC 1.1.1.86, 5.4.99.3), encoded by MESO_RS09340.
- NADP + 2,3-Dihydroxy-3-methylvalerate <=> NADPH + H+ + (R)-3-Hydroxy-3-methyl-2-oxopentanoate in the cytosol. (R)-2,3-Dihydroxy-3-methylpentanoate:NADP+ oxidoreductase (isomerizing) (EC 1.1.1.86), encoded by MESO_RS09340.
- NAD + 3-Isopropylmalate <=> NADH + H+ + 2-isopropyl-3-oxosuccinate in the cytosol. 3-Isopropylmalate:NAD+ oxidoreductase (EC 1.1.1.85), encoded by MESO_RS18895.
- H2O + NAD + L-Isoleucine <=> NADH + NH3 + H+ + 3MOP in the cytosol. L-Isoleucine:NAD+ oxidoreductase(deaminating) (EC 1.4.1.9), encoded by MESO_RS18190.
- 2,3-Dihydroxy-3-methylvalerate => H2O + 3MOP in the cytosol. (R)-2,3-Dihydroxy-3-methylpentanoate hydro-lyase (EC 4.2.1.9), encoded by MESO_RS23095 and MESO_RS20775 and MESO_RS15275 and MESO_RS22625 and MESO_RS10310.
- NADP + 2,3-Dihydroxy-isovalerate <=> NADPH + H+ + 2-Oxo-3-hydroxyisovalerate in the cytosol. (R)-2,3-Dihydroxy-3-methylbutanoate:NADP+ oxidoreductase (isomerizing) (EC 1.1.1.86), encoded by MESO_RS09340.

Genes: MESO_RS12880, MESO_RS09340, MESO_RS18330, MESO_RS19220, MESO_RS18895, MESO_RS18190, MESO_RS23095, MESO_RS20775, MESO_RS15275, MESO_RS22625, MESO_RS10310